Pathway: Fructose and mannose metabolism - Dermatophilus congolensis
KEGG pathway dco00051
Organism: Dermatophilus congolensis (Prokaryotes > Bacteria > Actinomycetota > Dermatophilus)
The steps and any description are KEGG's general ones. This genome's genes are matched to them by orthology.
Class: Metabolism > Carbohydrate metabolism

[GDP-Man biosynthesis, Fru-6P => GDP-Man (module M01000, complete in this genome)]
(1) D-Fructose 6-phosphate <=> D-Mannose 6-phosphate. D-Mannose 6-phosphate <=> D-Fructose 6-phosphate (R00772, EC 5.3.1.8). Catalysed by mannose-6-phosphate isomerase: manA (SAMEA4475696_0088).
(2) D-Mannose 6-phosphate <=> D-Mannose 1-phosphate (R01818, EC 5.4.2.8). Catalysed by phosphomannomutase: SAMEA4475696_1027, algC (SAMEA4475696_1305).
(3) D-Mannose 1-phosphate => GDP-mannose. GTP + D-Mannose 1-phosphate <=> Diphosphate + GDP-mannose (R00885, EC 2.7.7.13). Catalysed by mannose-1-phosphate guanylyltransferase: manC1 (SAMEA4475696_0768).

[GDP-L-Fuc biosynthesis, GDP-Man => GDP-L-Fuc (module M01016, complete in this genome)]
(1) GDP-mannose => GDP-4-dehydro-6-deoxy-D-mannose. GDP-mannose <=> GDP-4-dehydro-6-deoxy-D-mannose + H2O (R00888, EC 4.2.1.47). Catalysed by GDPmannose 4,6-dehydratase: gmd (SAMEA4475696_2171).
(2) GDP-4-dehydro-6-deoxy-D-mannose => GDP-L-fucose. GDP-L-fucose + NADP+ <=> GDP-4-dehydro-6-deoxy-D-mannose + NADPH + H+ (R05692, EC 1.1.1.271). Catalysed by GDP-L-fucose synthase: fcl (SAMEA4475696_2333).

[Further reactions]
  D-Fructose => D-Fructose 6-phosphate. ATP + D-Fructose <=> ADP + D-Fructose 6-phosphate (R00760, EC 2.7.1.4). Catalysed by fructokinase: iolC_1 (SAMEA4475696_0074).
  D-Fructose 6-phosphate => D-Fructose 1,6-bisphosphate. ATP + D-Fructose 6-phosphate <=> ADP + D-Fructose 1,6-bisphosphate (R00756, EC 2.7.1.11). Catalysed by 6-phosphofructokinase 1: pfkA (SAMEA4475696_0626).
  D-Fructose 6-phosphate <=> D-Fructose 1,6-bisphosphate. Diphosphate + D-Fructose 6-phosphate <=> Orthophosphate + D-Fructose 1,6-bisphosphate (R00764, EC 2.7.1.90). Catalysed by diphosphate-dependent phosphofructokinase: pfp (SAMEA4475696_1674).
  D-Fructose 1,6-bisphosphate <=> D-Glyceraldehyde 3-phosphate. D-Fructose 1,6-bisphosphate <=> Glycerone phosphate + D-Glyceraldehyde 3-phosphate (R01068, EC 4.1.2.13). Catalysed by fructose-bisphosphate aldolase, class II: fba (SAMEA4475696_2374).
  D-Glyceraldehyde 3-phosphate <=> Glycerone phosphate (R01015, EC 5.3.1.1). Catalysed by triosephosphate isomerase (TIM): tpiA (SAMEA4475696_1790).
  D-Fructose 1-phosphate <=> Glycerone phosphate + D-Glyceraldehyde (R02568, EC 4.1.2.13). Catalysed by fructose-bisphosphate aldolase, class II: fba.
  D-Fructose 1-phosphate => D-Fructose 1,6-bisphosphate. ATP + D-Fructose 1-phosphate <=> ADP + D-Fructose 1,6-bisphosphate (R13203, EC 2.7.1.56). Catalysed by 1-phosphofructokinase: lacC_1 (SAMEA4475696_0085), lacC_2 (SAMEA4475696_1567).
  D-Fructose => D-Fructose 1-phosphate. Protein N(pi)-phospho-L-histidine + D-Fructose <=> Protein histidine + D-Fructose 1-phosphate (R03232, EC 2.7.1.202). Catalysed by fructose PTS system EIIA component: fruA_2 (SAMEA4475696_1566), fruA_3 (SAMEA4475696_1865); fructose PTS system EIIBC or EIIC component: fruA_1 (SAMEA4475696_1565).
  D-Allose 6-phosphate <=> D-Allulose 6-phosphate (R09030, EC 5.3.1.6). Catalysed by ribose 5-phosphate isomerase B: rpiB (SAMEA4475696_1408).
  D-Mannitol 1-phosphate <=> Mannitol. D-Mannitol 1-phosphate + H2O <=> Mannitol + Orthophosphate (R02167, EC 3.1.3.22). Catalysed by mannitol-1-/sugar-/sorbitol-6-phosphatase: yfbT (SAMEA4475696_0301).

[Modules complete in this genome]
  GDP-L-Fuc biosynthesis, GDP-Man => GDP-L-Fuc (M01016)
  GDP-Man biosynthesis, Fru-6P => GDP-Man (M01000)
